D-glycero-D-manno-heptose 7-phosphate biosynthesis in Vibrio viridaestus

Class: Carbohydrate biosynthesis. Proteins placed by automatic annotation (unreviewed entries).

Sub-pathway: D-glycero-alpha-D-manno-heptose 7-phosphate and D-glycero-beta-D-manno-heptose 7-phosphate from sedoheptulose 7-phosphate
Step 1 of 1: D-sedoheptulose-7-phosphate isomerase (EC 5.3.1.28). Genes: gmhA (EES38_11605, A0A3N9TFE2), gmhA (EES38_05000, A0A3N9TI60)
  2 D-sedoheptulose 7-phosphate = D-glycero-alpha-D-manno-heptose 7-phosphate + D-glycero-beta-D-manno-heptose 7-phosphate [RHEA:27489]
